Organism: Sorghum bicolor
Source: SorghumBicolorCyc table of 20230103 (computationally predicted pathway/genome database)

Steps:
1. L-homoserine + ATP => H+ + O-phospho-L-homoserine + ADP (EC 2.7.1.39)
   enzyme: homoserine kinase, encoded by Sobic.004G357900
2. O-phospho-L-homoserine + H2O => phosphate + L-threonine (EC 4.2.3.1)
   enzyme: threonine synthase, encoded by Sobic.003G265400, Sobic.009G220000

Genes (3): Sobic.004G357900, Sobic.003G265400, Sobic.009G220000

This is the pathway L-threonine biosynthesis

Identifier: HOMOSER-THRESYN-PWY
Pathway class: L-threonine Biosynthesis
Part of: superpathway of L-threonine biosynthesis; superpathway of L-lysine, L-threonine and L-methionine biosynthesis II; superpathway of L-isoleucine biosynthesis I
Linked pathways: L-threonine -> L-isoleucine biosynthesis I (from threonine); L-homoserine -> L-homoserine biosynthesis
Evidence in the reference record: experimental

Summary (from the reference record of this pathway):
General Background: The amino-acid L-aspartate is central to the synthesis of several other amino-acids (see superpathway of lysine, threonine and methionine biosynthesis II), amongst those is L-threonine. Although the pathway presented here starts from L-homoserine, the branch point in aspartate metabolism leading to threonine is O-phospho-L-homoserine. The conversion of L-homoserine into L-threonine involves two enzymes: homoserine kinase and threonine synthase. Both of these steps are catalyzed in the chloroplast.
